Pentose phosphate pathway in Natronobacterium haloterrestre

Class: Carbohydrate degradation. Proteins placed by automatic annotation (unreviewed entries).

Sub-pathway: D-ribose 5-phosphate from D-ribulose 5-phosphate (non-oxidative stage)
Step 1 of 1: ribose-5-phosphate isomerase (EC 5.3.1.6). Genes: rpiA (SAMN05444422_105255, A0A1I1H986)
  aldehydo-D-ribose 5-phosphate = D-ribulose 5-phosphate [RHEA:14657]

Sub-pathway: D-ribulose 5-phosphate from D-glucose 6-phosphate (oxidative stage)
Step 1 of 3: glucose-6-phosphate dehydrogenase [NAD(P)(+)] (EC 1.1.1.363). Genes: SAMN05444422_11310 (A0A1I1KUH6)
  D-glucose 6-phosphate + NAD(+) = 6-phospho-D-glucono-1,5-lactone + NADH + H(+) [RHEA:38215]

Not placed at a step:
Member: phosphogluconate dehydrogenase (NAD(+)-dependent, decarboxylating) (EC 1.1.1.343). Genes: SAMN05444422_10234 (A0A1I1E1X3)
  6-phospho-D-gluconate + NAD(+) = D-ribulose 5-phosphate + CO2 + NADH [RHEA:33023]
